anandamide biosynthesis II in Microchloropsis gaditana
Subsystem of 16bestgem Nannochloropsis gaditana, a genome-scale metabolic model of Microchloropsis gaditana. It holds 4 reactions and 10 genes.

1. RXN-20514
   a 1-arachidonoyl-2-acyl-sn-glycerol 3-phosphate + H2O -> a 1-arachidonoyl-2-acyl-sn-glycerol + phosphate  (cytosol)
   Genes: (Naga_100004g39) or (Naga_101434g2) or (Naga_100038g41)

2. diacylglycerol cholinephosphotransferase
   a 1-arachidonoyl-2-acyl-sn-glycerol + CDP-choline -> a 1-arachidonoyl-2-acyl-sn-glycero-3-phosphocholine + CMP + H+  (cytosol)
   Genes: (Naga_100104g4) or (Naga_100005g133) or (Naga_100056g35) or (Naga_100008g58)

3. RXN-20551
   H2O + a 2-lyso-(N-arachidonoyl)ethanolamine plasmalogen -> a 1-O-(alk-1-enyl)-sn-3-phosphoglycerol + anandamide + H+  (cytosol)
   Genes: Naga_100002g133

4. RXN-20553
   an N-(arachidonoyl)ethanolamine plasmalogen + H2O -> a 2-acyl-1-Z-alk-1-enyl-sn-glycerol 3-phosphoate + anandamide + H+  (cytosol)
   Genes: Naga_101363g2 and Naga_101187g2